Organism: Shinella zoogloeoides. Proteins placed by automatic annotation (unreviewed entries).

Member: L-erythrulose-1-phosphate isomerase (EC 5.3.1.33). Genes: tpiA (GR156_00795, A0A6N8T8Q8), GR156_12600 (A0A6N8TJ76)
  L-erythrulose 1-phosphate = D-erythrulose 4-phosphate [RHEA:49588]

Pathway: erythritol degradation (carbohydrate metabolism) in Shinella zoogloeoides.
